One subsystem of Gut microbiome atlas model msp_0782, a genome-scale metabolic model of Candidatus Gastranaerophilales bacterium MH 37 & HUM 20 / Melainabacteria sp. 35 41 (metagenomic species pangenome msp_0782): 138 reactions.
The model file names no subsystems; reactions are grouped by the subsystem or pathway that their identifiers have in BiGG, VMH, KEGG or MetaCyc, so a group may be only a fragment of its pathway.

1. t_Cl
   Cl- [boundary] <=> Cl- [cytosol]

2. t_Sulfate
   Sulfate [boundary] <=> Sulfate [cytosol]

3. t_Cu2+
   Cu2+ [boundary] <=> Cu2+ [cytosol]

4. t_Mg
   Mg [boundary] <=> Mg [cytosol]

5. t_Ca2+
   Ca2+ [boundary] <=> Ca2+ [cytosol]

6. t_NH3
   NH3 [boundary] <=> NH3 [cytosol]

7. t_H2O
   H2O [boundary] <=> H2O [cytosol]

8. t_Biomass
   Biomass [boundary] <=> Biomass [cytosol]

9. t_Butyrate
   Butyrate [boundary] <=> Butyrate [cytosol]

10. t_D-Lactate
   D-Lactate [boundary] <=> D-Lactate [cytosol]

11. t_Ethanol
   Ethanol [boundary] <=> Ethanol [cytosol]

12. t_Formate
   Formate [boundary] <=> Formate [cytosol]

13. t_H2
   H2 [boundary] <=> H2 [cytosol]

14. t_Phosphate
   Phosphate [boundary] <=> Phosphate [cytosol]

15. t_O2
   O2 [boundary] <=> O2 [cytosol]

16. t_D-Glucose
   D-Glucose [boundary] <=> D-Glucose [cytosol]

17. t_CO2
   CO2 [boundary] <=> CO2 [cytosol]

18. t_Acetate
   Acetate [boundary] <=> Acetate [cytosol]

19. t_Succinate
   Succinate [boundary] <=> Succinate [cytosol]

20. t_(S,S)-2,3-Butanediol
   (S,S)-2,3-Butanediol [boundary] <=> (S,S)-2,3-Butanediol [cytosol]

21. t_H2S
   H2S [boundary] <=> H2S [cytosol]

22. t_Fe2
   Fe2+ [boundary] <=> Fe2+ [cytosol]

23. t_fe3
   fe3 [boundary] <=> fe3 [cytosol]

24. t_Acetaldehyde
   Acetaldehyde [boundary] <=> Acetaldehyde [cytosol]

25. t_Adenosine
   Adenosine [boundary] <=> Adenosine [cytosol]

26. t_AMP
   AMP [boundary] <=> AMP [cytosol]

27. t_Amylotriose
   Amylotriose [boundary] <=> Amylotriose [cytosol]

28. t_BIOT
   BIOT [boundary] <=> BIOT [cytosol]

29. t_Choline
   Choline [boundary] <=> Choline [cytosol]

30. t_Cytidine
   Cytidine [boundary] <=> Cytidine [cytosol]

31. t_Cytosine
   Cytosine [boundary] <=> Cytosine [cytosol]

32. t_DAlanine
   D-Alanine [boundary] <=> D-Alanine [cytosol]

33. t_Deoxyadenosine
   Deoxyadenosine [boundary] <=> Deoxyadenosine [cytosol]

34. t_Deoxycytidine
   Deoxycytidine [boundary] <=> Deoxycytidine [cytosol]

35. t_Deoxyguanosine
   Deoxyguanosine [boundary] <=> Deoxyguanosine [cytosol]

36. t_Deoxyinosine
   Deoxyinosine [boundary] <=> Deoxyinosine [cytosol]

37. t_Deoxyuridine
   Deoxyuridine [boundary] <=> Deoxyuridine [cytosol]

38. t_DRibose
   D-Ribose [boundary] <=> D-Ribose [cytosol]

39. t_Glycerol
   Glycerol [boundary] <=> Glycerol [cytosol]

40. t_GSH
   GSH [boundary] <=> GSH [cytosol]

41. t_Guanine
   Guanine [boundary] <=> Guanine [cytosol]

42. t_H2S2O3
   H2S2O3 [boundary] <=> H2S2O3 [cytosol]

43. t_Heme
   Heme [boundary] <=> Heme [cytosol]

44. t_Homocysteine
   Homocysteine [boundary] <=> Homocysteine [cytosol]

45. t_HYXN
   HYXN [boundary] <=> HYXN [cytosol]

46. t_Inosine
   Inosine [boundary] <=> Inosine [cytosol]

47. t_LACT
   LACT [boundary] <=> LACT [cytosol]

48. t_LAlanine
   L-Alanine [boundary] <=> L-Alanine [cytosol]

49. t_LArginine
   L-Arginine [boundary] <=> L-Arginine [cytosol]

50. t_LAsparagine
   L-Asparagine [boundary] <=> L-Asparagine [cytosol]

51. t_LAspartate
   L-Aspartate [boundary] <=> L-Aspartate [cytosol]

52. t_LCysteine
   L-Cysteine [boundary] <=> L-Cysteine [cytosol]

53. t_LGlutamate
   L-Glutamate [boundary] <=> L-Glutamate [cytosol]

54. t_LGlutamine
   L-Glutamine [boundary] <=> L-Glutamine [cytosol]

55. t_LHistidine
   L-Histidine [boundary] <=> L-Histidine [cytosol]

56. t_LInositol
   L-Inositol [boundary] <=> L-Inositol [cytosol]

57. t_LIsoleucine
   L-Isoleucine [boundary] <=> L-Isoleucine [cytosol]

58. t_LLeucine
   L-Leucine [boundary] <=> L-Leucine [cytosol]

59. t_LLysine
   L-Lysine [boundary] <=> L-Lysine [cytosol]

60. t_LMethionine
   L-Methionine [boundary] <=> L-Methionine [cytosol]

61. t_LPhenylalanine
   L-Phenylalanine [boundary] <=> L-Phenylalanine [cytosol]

62. t_LThreonine
   L-Threonine [boundary] <=> L-Threonine [cytosol]

63. t_LTryptophan
   L-Tryptophan [boundary] <=> L-Tryptophan [cytosol]

64. t_LTyrosine
   L-Tyrosine [boundary] <=> L-Tyrosine [cytosol]

65. t_LValine
   L-Valine [boundary] <=> L-Valine [cytosol]

66. t_Maltose
   Maltose [boundary] <=> Maltose [cytosol]

67. t_Niacin
   Niacin [boundary] <=> Niacin [cytosol]

68. t_Ornithine
   Ornithine [boundary] <=> Ornithine [cytosol]

69. t_PPi
   PPi [boundary] <=> PPi [cytosol]

70. t_XAN
   XAN [boundary] <=> XAN [cytosol]

71. t_(R)3Hydroxybutanoate
   (R)-3-Hydroxybutanoate [boundary] <=> (R)-3-Hydroxybutanoate [cytosol]

72. t_1,3Propanediol
   1,3-Propanediol [boundary] <=> 1,3-Propanediol [cytosol]

73. t_5Deoxyadenosine
   5'-Deoxyadenosine [boundary] <=> 5'-Deoxyadenosine [cytosol]

74. t_Acetoacetate
   Acetoacetate [boundary] <=> Acetoacetate [cytosol]

75. t_Calomide
   Calomide [boundary] <=> Calomide [cytosol]

76. t_Cbl
   Cbl [boundary] <=> Cbl [cytosol]

77. t_CysGly
   Cys-Gly [boundary] <=> Cys-Gly [cytosol]

78. t_Glycine
   Glycine [boundary] <=> Glycine [cytosol]

79. t_LProline
   L-Proline [boundary] <=> L-Proline [cytosol]

80. t_Maltohexaose
   Maltohexaose [boundary] <=> Maltohexaose [cytosol]

81. t_Methanol
   Methanol [boundary] <=> Methanol [cytosol]

82. t_NAcetylDglucosamine
   N-Acetyl-D-glucosamine [boundary] <=> N-Acetyl-D-glucosamine [cytosol]

83. t_Putrescine
   Putrescine [boundary] <=> Putrescine [cytosol]

84. t_Riboflavin
   Riboflavin [boundary] <=> Riboflavin [cytosol]

85. t_Sorbitol
   Sorbitol [boundary] <=> Sorbitol [cytosol]

86. t_Spermidine
   Spermidine [boundary] <=> Spermidine [cytosol]

87. t_Thiamin
   Thiamin [boundary] <=> Thiamin [cytosol]

88. t_Thyminose
   Thyminose [boundary] <=> Thyminose [cytosol]

89. t_TRHL
   TRHL [boundary] <=> TRHL [cytosol]

90. t_Uracil
   Uracil [boundary] <=> Uracil [cytosol]

91. t_Uridine
   Uridine [boundary] <=> Uridine [cytosol]

92. t_Mn2+
   Mn2+ [boundary] <=> Mn2+ [cytosol]

93. t_Formaldehyde
   Formaldehyde [boundary] <=> Formaldehyde [cytosol]

94. t_Fumarate
   Fumarate [boundary] <=> Fumarate [cytosol]

95. t_Adenine
   Adenine [boundary] <=> Adenine [cytosol]

96. t_Nicotinamide
   Nicotinamide [boundary] <=> Nicotinamide [cytosol]

97. t_Co2+
   Co2+ [boundary] <=> Co2+ [cytosol]

98. t_D-Glutamate
   D-Glutamate [boundary] <=> D-Glutamate [cytosol]

99. t_Chorismate
   Chorismate [boundary] <=> Chorismate [cytosol]

100. t_Folate
   Folate [boundary] <=> Folate [cytosol]

101. t_N-Acetyl-D-mannosamine
   N-Acetyl-D-mannosamine [boundary] <=> N-Acetyl-D-mannosamine [cytosol]

102. t_Siroheme
   Siroheme [boundary] <=> Siroheme [cytosol]

103. t_Menaquinone 7
   Menaquinone 7 [boundary] <=> Menaquinone 7 [cytosol]

104. NADH dehydrogenase (menaquinone-7 & 4 protons), EC 1.6.5.3
   NADH [cytosol] + 5 H+ [cytosol] + Menaquinone 7 [cytosol] => NAD [cytosol] + mql7 [cytosol] + 4 H+ [extracellularC]

105. NADH dehydrogenase (Menaquinone 7 & 2 protons)
   NADH [cytosol] + 3 H+ [cytosol] + Menaquinone 7 [cytosol] => NAD [cytosol] + mql7 [cytosol] + 2 H+ [extracellularC]

106. t_2-Demethylmenaquinone 8
   2-Demethylmenaquinone 8 [boundary] <=> 2-Demethylmenaquinone 8 [cytosol]

107. NADH dehydrogenase (demethylmenaquinone-8 & 3 protons) (periplasm), EC 1.6.5.3
   NADH [cytosol] + 2-Demethylmenaquinone 8 [cytosol] + H+ [extracellularC] => NAD [cytosol] + 2-Demethylmenaquinol 8 [cytosol]

108. NADH dehydrogenase (demethylmenaquinone-8 & 2.8 protons), EC 1.6.5.3
   NADH [cytosol] + 3.8 H+ [cytosol] + 2-Demethylmenaquinone 8 [cytosol] => NAD [cytosol] + 2-Demethylmenaquinol 8 [cytosol] + 2.8 H+ [extracellularC]

109. t_Menaquinone 8
   Menaquinone 8 [boundary] <=> Menaquinone 8 [cytosol]

110. NADH dehydrogenase (menaquinone-8 & 3 protons) (periplasm), EC 1.6.5.3
   NADH [cytosol] + 4 H+ [cytosol] + Menaquinone 8 [cytosol] => NAD [cytosol] + Menaquinol 8 [cytosol] + 3 H+ [extracellularC]

111. NADH dehydrogenase (menaquinone-8 & 2 protons), EC 1.6.5.3
   NADH [cytosol] + 3 H+ [cytosol] + Menaquinone 8 [cytosol] => NAD [cytosol] + Menaquinol 8 [cytosol] + 2 H+ [extracellularC]

112. t_Ubiquinone-8
   Ubiquinone-8 [boundary] <=> Ubiquinone-8 [cytosol]

113. t_2-Oxobutyrate
   2-Oxobutyrate [boundary] <=> 2-Oxobutyrate [cytosol]

114. t_3MOP
   3MOP [boundary] <=> 3MOP [cytosol]

115. t_ABEE
   ABEE [boundary] <=> ABEE [cytosol]

116. t_Neu5Ac
   Neu5Ac [boundary] <=> Neu5Ac [cytosol]

117. t_Glycerol-3-phosphate
   Glycerol-3-phosphate [boundary] <=> Glycerol-3-phosphate [cytosol]

118. t_H+
   H+ [boundary] <=> H+ [cytosol]

119. t_Nicotinamide ribonucleotide
   Nicotinamide ribonucleotide [boundary] <=> Nicotinamide ribonucleotide [cytosol]

120. t_PAN
   PAN [boundary] <=> PAN [cytosol]

121. t_Pyridoxal phosphate
   Pyridoxal phosphate [boundary] <=> Pyridoxal phosphate [cytosol]

122. t_Zn2+
   Zn2+ [boundary] <=> Zn2+ [cytosol]

123. t_1,2-Diacyl-sn-glycerol dioctadecanoyl
   1,2-Diacyl-sn-glycerol dioctadecanoyl [boundary] <=> 1,2-Diacyl-sn-glycerol dioctadecanoyl [cytosol]

124. t_meso-2,6-Diaminopimelate
   meso-2,6-Diaminopimelate [boundary] <=> meso-2,6-Diaminopimelate [cytosol]

125. t_L-Serine
   L-Serine [boundary] <=> L-Serine [cytosol]

126. t_D-Fructose
   D-Fructose [boundary] <=> D-Fructose [cytosol]

127. t_beta D-Galactose
   beta D-Galactose [boundary] <=> beta D-Galactose [cytosol]

128. t_Starch
   Starch [boundary] <=> Starch [cytosol]

129. t_octanoate
   octanoate [boundary] <=> octanoate [cytosol]

130. t_Amylose
   Amylose [boundary] <=> Amylose [cytosol]

131. t_Isovaleric_acid
   Isovaleric acid [boundary] <=> Isovaleric acid [cytosol]

132. t_H2O2
   H2O2 [boundary] <=> H2O2 [cytosol]

133. NADH dehydrogenase (ubiquinone-8 & 3 protons) (periplasm), EC 1.6.5.3
   NADH [cytosol] + 4 H+ [cytosol] + Ubiquinone-8 [cytosol] => NAD [cytosol] + Ubiquinol-8 [cytosol] + 3 H+ [extracellularC]

134. NADH:ubiquinone oxidoreductase, EC 1.6.5.3, 1.6.99.3
   QH2 [cytosol] => Q [cytosol] + 2 H+ [extracellularC]

135. NADH dehydrogenase (ubiquinone-8 & 4 protons), EC 1.6.5.3
   NADH [cytosol] + 5 H+ [cytosol] + Ubiquinone-8 [cytosol] => NAD [cytosol] + Ubiquinol-8 [cytosol] + 4 H+ [extracellularC]

136. NADH dehydrogenase (methylmenaquinone-7 & 4 protons), EC 1.6.5.3
   NADH [cytosol] + 5 H+ [cytosol] + methylmenaquinone 7 [cytosol] => NAD [cytosol] + methymenaquinol 7 [cytosol] + 4 H+ [extracellularC]

137. NADH dehydrogenase (ubiquinone-8 & 3.5 protons), EC 1.6.5.3
   NADH [cytosol] + 4.5 H+ [cytosol] + Ubiquinone-8 [cytosol] => NAD [cytosol] + Ubiquinol-8 [cytosol] + 3.5 H+ [extracellularC]

138. t_Sulfite
   Sulfite [boundary] <=> Sulfite [cytosol]

Subsystem: Transport